Organism: Homo sapiens
Evidence: text mining, prediction, high-throughput screens or automatic expansion of pathway diagrams; not curated as such by hand

Text-mined or predicted regulation:
- MYC (Myc proto-oncogene protein) induces transcription of [this gene product] [ExTRI, ReMap, DoRothEA confidence D; PMID 10375022, 1901940, 1906157]
- APEX1 (DNA repair nuclease/redox regulator APEX1) induces transcription of [this gene product] [ExTRI; PMID 11082319, 16431169]
- JUN (Transcription factor Jun) induces transcription of [this gene product] [ExTRI; PMID 10840940, 11082319]
- FOS (Protein c-Fos) induces transcription of [this gene product] [ExTRI, PAZAR, DoRothEA confidence D; PMID 1652755]
- FOSB+JUN complex induces transcription of [this gene product] [ExTRI; PMID 9032395]
- FOSB+JUNB complex induces transcription of [this gene product] [ExTRI; PMID 9032395]
- FOSB+JUND complex induces transcription of [this gene product] [ExTRI; PMID 9032395]
- FOSL1+JUN complex induces transcription of [this gene product] [ExTRI; PMID 9032395]
- FOSL1+JUNB complex induces transcription of [this gene product] [ExTRI; PMID 9032395]
- FOSL1+JUND complex induces transcription of [this gene product] [ExTRI; PMID 9032395]
- FOSL2+JUN complex induces transcription of [this gene product] [ExTRI; PMID 9032395]
- FOSL2+JUNB complex induces transcription of [this gene product] [ExTRI; PMID 9032395]
- FOSL2+JUND complex induces transcription of [this gene product] [ExTRI; PMID 9032395]
- FOS+JUN complex induces transcription of [this gene product] [ExTRI; PMID 9032395]
- FOS+JUNB complex induces transcription of [this gene product] [ExTRI; PMID 9032395]
- FOS+JUND complex induces transcription of [this gene product] [ExTRI; PMID 9032395]
- HOXA1 (Homeobox protein Hox-A1) induces transcription of [this gene product] [ExTRI; PMID 7956823]
- HOXA7 (Homeobox protein Hox-A7) induces transcription of [this gene product] [ExTRI; PMID 2568891]
- JUN complex induces transcription of [this gene product] [ExTRI; PMID 9032395]
- JUNB complex induces transcription of [this gene product] [ExTRI; PMID 9032395]
- JUNB+JUND complex induces transcription of [this gene product] [ExTRI; PMID 9032395]
- JUND complex induces transcription of [this gene product] [ExTRI; PMID 9032395]
- JUN+JUNB complex induces transcription of [this gene product] [ExTRI; PMID 9032395]
- JUN+JUND complex induces transcription of [this gene product] [ExTRI; PMID 9032395]
- MBD1 (Methyl-CpG-binding domain protein 1) induces transcription of [this gene product] [ExTRI; PMID 12101420]
- MYOD1 (Myoblast determination protein 1) induces transcription of [this gene product] [ExTRI; PMID 1581290]
- MYOG (Myogenin) induces transcription of [this gene product] [ExTRI; PMID 8886845]
- NFIC (Nuclear factor 1 C-type) regulates transcription of [this gene product] [PAZAR, DoRothEA confidence D; PMID 9571041]
- NFKB1 complex induces transcription of [this gene product] [ExTRI; PMID 24133912]
- NFKB1+NFKB2 complex induces transcription of [this gene product] [ExTRI; PMID 24133912]
- NFKB1+REL complex induces transcription of [this gene product] [ExTRI; PMID 24133912]
- NFKB1+RELA complex induces transcription of [this gene product] [ExTRI; PMID 24133912]
- NFKB1+RELB complex induces transcription of [this gene product] [ExTRI; PMID 24133912]
- NFKB2 complex induces transcription of [this gene product] [ExTRI; PMID 24133912]
- NFKB2+REL complex induces transcription of [this gene product] [ExTRI; PMID 24133912]
- NFKB2+RELA complex induces transcription of [this gene product] [ExTRI; PMID 24133912]
- NFKB2+RELB complex induces transcription of [this gene product] [ExTRI; PMID 24133912]
- RARB (Retinoic acid receptor beta) induces transcription of [this gene product] [ExTRI; PMID 10629091]
- REL complex induces transcription of [this gene product] [ExTRI; PMID 24133912]
- RELA complex induces transcription of [this gene product] [ExTRI; PMID 24133912]
- RELA+RELB complex induces transcription of [this gene product] [ExTRI; PMID 24133912]
- RELB complex induces transcription of [this gene product] [ExTRI; PMID 24133912]
- REL+RELA complex induces transcription of [this gene product] [ExTRI; PMID 24133912]
- REL+RELB complex induces transcription of [this gene product] [ExTRI; PMID 24133912]
- SFPQ (Splicing factor, proline- and glutamine-rich) induces transcription of [this gene product] [ExTRI; PMID 23756766]
- SP1 (Transcription factor Sp1) induces transcription of [this gene product] [ExTRI, ReMap, DoRothEA confidence D; PMID 7621073]
- TP63 (Tumor protein 63) induces transcription of [this gene product] [ExTRI; PMID 9032395]
- YBX1 (Y-box-binding protein 1) induces transcription of [this gene product] [GEREDB; PMID 17082189]
- ZBTB14 (Zinc finger and BTB domain-containing protein 14) represses transcription of [this gene product] [ExTRI, GEREDB; PMID 9092617]
- ZGLP1 (GATA-type zinc finger protein 1) induces transcription of [this gene product] [ExTRI; PMID 12727110]
- Transcription factors without a cited paper, each regulates transcription of [this gene product]: ARID2, ARID3A, ATF2, BACH1, BCL6, BMAL1, CEBPD, CEBPZ, CREB1, CREB3L1, CREM, CUX1, CXXC4, E2F1, E2F6, E2F7, EBF1, ELF1, ETV4, FOXM1, GFI1B, HBP1, IRF2, IRF9, JUNB, KDM5B, KLF13, KLF5, KLF9, MAF, MAFF, MAX, MAZ, MBD3, MNT, MXI1, MYCN, MYNN, NEUROD1, NFE2, NFE2L2, NFKB2, NR2F1, NRF1, PAX6, PBX3, RBPJ, RELA, RELB, REST, RFX5, SIX5, SMAD1, SMAD3, SMAD5, SNAI2, SOX6, SOX9, SP4, SREBF1, SREBF2, STAT5A, TCF3, TCF7, TFAP4, TFDP1, TGIF2, THAP1, USF1, USF2, YY1, ZBED1, ZEB1, ZFX, ZHX1, ZHX2, ZNF143, ZNF175, ZNF207, ZNF24, ZNF384, ZNF589, ZNF740, ZNF83 [ReMap, DoRothEA confidence D]; BCL11A, JUND, MEF2A, PAX5, POU2F2, RXRA, TCF12, ZBTB33 [ENCODE-proximal, ReMap, DoRothEA confidence D]; BCL3, BCLAF1, CCNT2, HMGN3, KAT2A, MEF2C, SIN3A, SMARCA4, SMARCB1, TAF7 [ENCODE-proximal]; BHLHE40, NFATC1, ZKSCAN1 [ARACNe-GTEx, ReMap, DoRothEA confidence C]; CEBPA, ESR1, FOXP1, GATA3, HNF4A, MITF, PRDM14, TAL1, TFAP2C, ZNF263 [PAZAR, DoRothEA confidence D]; CTCF [HOCOMOCO, JASPAR, PAZAR, DoRothEA confidence C]; CTCFL, ELK4, GABPA, KLF4 [HOCOMOCO, JASPAR, ReMap, DoRothEA confidence C]; DNMT1 [ARACNe-GTEx, IntAct, DoRothEA confidence D]; E2F4, EGR1, STAT1, VDR [PAZAR, ReMap, DoRothEA confidence B]; ELK1 [HOCOMOCO, ReMap, DoRothEA confidence C]; ETS1 [ENCODE-proximal, HOCOMOCO, PAZAR, ReMap, DoRothEA confidence B]; KLF1 [JASPAR, ReMap, DoRothEA confidence C]; NFKB1 [ARACNe-GTEx, ENCODE-proximal, ReMap, DoRothEA confidence C]; SPI1 [ARACNe-GTEx, PAZAR, DoRothEA confidence D]; TP53 [ARACNe-GTEx, PAZAR, ReMap, DoRothEA confidence B]; ZBTB7A [ENCODE-proximal, JASPAR, ReMap, DoRothEA confidence C]

Target: ACTB
Identifier: P60709
Protein name: Actin, cytoplasmic 1